# Glycosylphosphatidylinositol (GPI)-anchor biosynthesis - Galendromus occidentalis (western predatory mite)
KEGG pathway goe00563
Organism: Galendromus occidentalis (western predatory mite) (Eukaryotes > Animals > other Arthropods > Chelicerates)
Derived from the reference map by orthology, which does not show that the pathway is active here.
Class: Metabolism > Glycan biosynthesis and metabolism

[GPI-anchor remodeling (module M00983, complete in this genome)]
1. C22970 => C22971. C22970 + H2O <=> C22971 + Hexadecanoic acid (R13398, EC 3.-.-.-). Catalysed by GPI inositol-deacylase: PGAP1 (100902848).
2. C22971 => C22963. C22971 + H2O <=> C22963 + Ethanolamine phosphate (R13399, EC 3.1.-.-). Catalysed by ethanolamine phosphate phosphodiesterase: PGAP5 (100899453).
3. C22963 => C22964. C22963 + H2O <=> C22964 + Unsaturated fatty acid (R13394, EC 3.1.1.-). Catalysed by post-GPI attachment to proteins factor 3: PGAP3 (100901280).
4. C22964 => C22965. C22964 + Stearoyl-CoA <=> C22965 + CoA (R13396, EC 2.3.1.-). Catalysed by post-GPI attachment to proteins factor 2: 100905054.

[Further reactions]
  1-Phosphatidyl-D-myo-inositol => (GlcNAc)1 (Ino-P)1. UDP-N-acetyl-D-glucosamine + 1-Phosphatidyl-D-myo-inositol <=> UDP + G00143 (R05916, EC 2.4.1.198). Catalysed by phosphatidylinositol N-acetylglucosaminyltransferase subunit A: PIG-A (100904352); phosphatidylinositol N-acetylglucosaminyltransferase subunit C: PIG-C (108865071); phosphatidylinositol N-acetylglucosaminyltransferase subunit P: PIG-P (100906668).
  (GlcNAc)1 (Ino-P)1 => (GlcN)1 (Ino-P)1. G00143 + H2O <=> G00144 + Acetate (R05917, EC 3.5.1.89). Catalysed by N-acetylglucosaminylphosphatidylinositol deacetylase: 100898278, 100904067.
  (GlcN)1 (Ino-P)1 => (GlcN)1 (Ino(acyl)-P)1. G00144 + Palmitoyl-CoA <=> G00145 + CoA (R05918, EC 2.3.-.-). Catalysed by glucosaminylphosphatidylinositol acyltransferase: 100897152.
  (GlcN)1 (Ino(acyl)-P)1 => (GlcN)1 (Ino(acyl)-P)1 (Man)1. Dolichyl phosphate D-mannose + G00145 <=> Dolichyl phosphate + G00146 (R05919, EC 2.4.1.-). Catalysed by GPI mannosyltransferase 1 subunit M: PIG-M (100899372).
  (GlcN)1 (Ino(acyl)-P)1 (Man)1 <=> (GlcN)1 (Ino(acyl)-P)1 (Man)2. G00146 + Dolichyl phosphate D-mannose <=> G13128 + Dolichyl phosphate (R12350, EC 2.4.1.-). Catalysed by GPI mannosyltransferase 2: PIG-V (100905566).
  (GlcN)1 (Ino(acyl)-P)1 (Man)3 (EtN)1 (P)1 => (GlcN)1 (Ino(acyl)-P)1 (Man)3 (EtN)2 (P)2. Phosphatidylethanolamine + G00149 <=> 1,2-Diacyl-sn-glycerol + G13044 (R08107, EC 2.7.-.-). Catalysed by GPI ethanolamine phosphate transferase 3 subunit O: 100901475.
  (GlcN)1 (Ino(acyl)-P)1 (Man)3 (EtN)2 (P)2 => (GlcN)1 (Ino(acyl)-P)1 (Man)3 (EtN)3 (P)3. Phosphatidylethanolamine + G13044 <=> 1,2-Diacyl-sn-glycerol + G13152 (R12702, EC 2.7.-.-). Catalysed by ethanolamine phosphate transferase 2 subunit G: 100897843.
  Dolichyl phosphate D-mannose + (GlcN)1 (Ino(acyl)-P)1 (Man)3 (EtN)1 (P)1 => (GlcN)1 (Ino(acyl)-P)1 (Man)4 (EtN)1 (P)1. Dolichyl phosphate D-mannose + G00149 <=> Dolichyl phosphate + G00140 (R07129, EC 2.4.1.-). Catalysed by GPI mannosyltransferase 4: PIG-Z (108864596).
  (GlcN)1 (Ino(acyl)-P)1 (Man)4 (EtN)1 (P)1 + Phosphatidylethanolamine => (GlcN)1 (Ino(acyl)-P)1 (Man)4 (EtN)2 (P)2. Phosphatidylethanolamine + G00140 <=> 1,2-Diacyl-sn-glycerol + G00141 (R05923, EC 2.7.-.-). Catalysed by GPI ethanolamine phosphate transferase 3 subunit O: 100901475.
  (GlcN)1 (Ino(acyl)-P)1 (Man)4 (EtN)2 (P)2 + Phosphatidylethanolamine => (GlcN)1 (Ino(acyl)-P)1 (Man)4 (EtN)3 (P)3. Phosphatidylethanolamine + G00141 <=> 1,2-Diacyl-sn-glycerol + G00151 (R05924, EC 2.7.-.-). Catalysed by ethanolamine phosphate transferase 2 subunit G: 100897843.
  C22972 => Hexadecanoic acid + C22966. C22972 + H2O <=> C22966 + Hexadecanoic acid (R12687, EC 3.-.-.-). Catalysed by GPI inositol-deacylase: PGAP1.
  C22966 => C22967. C22966 + H2O <=> C22967 + Unsaturated fatty acid (R13395, EC 3.1.1.-). Catalysed by post-GPI attachment to proteins factor 3: PGAP3.

[Other genes on the map]
  GAA1 (100900640): glycosylphosphatidylinositol anchor attachment 1 protein [K05289]
  PIG-K (100901938): GPI-anchor transamidase [K05290]
  PIG-S (100899639): GPI transamidase component PIG-S [K05291]
  PIG-T (100897968): GPI transamidase component PIG-T [K05292]
  PIG-U (100902548): phosphatidylinositol glycan anchor biosynthesis class U protein [K05293]

[Modules complete in this genome]
  GPI-anchor remodeling (M00983)
